Tetrahydrofolate biosynthesis in Shimia aestuarii

Class: Cofactor biosynthesis. Proteins placed by automatic annotation (unreviewed entries).

Sub-pathway: 7,8-dihydrofolate from 2-amino-4-hydroxy-6-hydroxymethyl-7,8-dihydropteridine diphosphate and 4-aminobenzoate
Step 1 of 2: dihydropteroate synthase (EC 2.5.1.15). Genes: SAMN04488042_101838 (A0A1I4J339)
  (7,8-dihydropterin-6-yl)methyl diphosphate + 4-aminobenzoate = 7,8-dihydropteroate + diphosphate [RHEA:19949]
Step 2 of 2: tetrahydrofolate synthase (EC 6.3.2.17); dihydrofolate synthase (EC 6.3.2.12). Genes: SAMN04488042_101960 (A0A1I4JCU1)
  (6S)-5,6,7,8-tetrahydrofolyl-(gamma-L-Glu)(n) + L-glutamate + ATP = (6S)-5,6,7,8-tetrahydrofolyl-(gamma-L-Glu)(n+1) + ADP + phosphate + H(+) [RHEA:10580]
  7,8-dihydropteroate + L-glutamate + ATP = 7,8-dihydrofolate + ADP + phosphate + H(+) [RHEA:23584]
  10-formyltetrahydrofolyl-(gamma-L-Glu)(n) + L-glutamate + ATP = 10-formyltetrahydrofolyl-(gamma-L-Glu)(n+1) + ADP + phosphate + H(+) [RHEA:51904]
  (6R)-5,10-methylenetetrahydrofolyl-(gamma-L-Glu)(n) + L-glutamate + ATP = (6R)-5,10-methylenetetrahydrofolyl-(gamma-L-Glu)(n+1) + ADP + phosphate + H(+) [RHEA:51912]

Not placed at a step:
Other members. Genes: SAMN04488042_1011050 (A0A1I4JJB2)
